Solute transport > carrier-mediated transport > APC superfamily > AAAP family > amino acid transporter (AAP)
Phyllostachys edulis, MapMan bin assignment (PLAZA 5.0)

Identifier: 24.2.3.4.1
Parent bin: Solute transport > carrier-mediated transport > APC superfamily > AAAP family

Genes assigned to this bin (31):
- PH02Gene09211
- PH02Gene46070
- PH02Gene15061
- PH02Gene39512
- PH02Gene48474
- PH02Gene30392
- PH02Gene16992
- PH02Gene07854
- PH02Gene15523
- PH02Gene30390
- PH02Gene03211
- PH02Gene09212
- PH02Gene04012
- PH02Gene15665
- PH02Gene30391
- PH02Gene50375
- PH02Gene18829
- PH02Gene50820
- PH02Gene15643
- PH02Gene20123
- PH02Gene20730
- PH02Gene20192
- PH02Gene46071
- PH02Gene11358
- PH02Gene15060
- PH02Gene08163
- PH02Gene45681
- PH02Gene50154
- PH02Gene07877
- PH02Gene29123
- PH02Gene50070
